Methylglyoxal degradation in Paracoccus thiocyanatus

Class: Secondary metabolite metabolism. Proteins placed by automatic annotation (unreviewed entries).

Sub-pathway: (R)-lactate from methylglyoxal
Step 2 of 2: hydroxyacylglutathione hydrolase (EC 3.1.2.6). Genes: gloB (DIE28_15490, A0A3D8P7T7)
  an S-(2-hydroxyacyl)glutathione + H2O = a 2-hydroxy carboxylate + glutathione + H(+) [RHEA:21864]
